Polypeptide chain elongation in Acinetobacter suaedae

Class: Protein biosynthesis. Proteins placed by automatic annotation (unreviewed entries).

Other members. Genes: efp (F2A31_05750, A0A5P1USU8)
